MapMan bin: Coenzyme metabolism > tetrahydrofolate metabolism > p-aminobenzoate biosynthesis > aminodeoxychorismate lyase
Species: Davidia involucrata
Database: MapMan bin assignment (PLAZA 5.0)
Identifier: 7.5.1.2
Parent bin: Coenzyme metabolism > tetrahydrofolate metabolism > p-aminobenzoate biosynthesis

Genes assigned to this bin (3):
- Dinv14238
- Dinv14941
- Dinv30263
